Pathway: Glycerolipid metabolism - Aequorivita sublithincola
KEGG pathway asl00561
Organism: Aequorivita sublithincola (Prokaryotes > Bacteria > Bacteroidota > Aequorivita)
The steps and any description are KEGG's general ones. This genome's genes are matched to them by orthology.
Class: Metabolism > Lipid metabolism

Reactions:
* 1-Acyl-sn-glycerol 3-phosphate => Phosphatidate. Phosphatidate + CoA <=> 1-Acyl-sn-glycerol 3-phosphate + Acyl-CoA (R02241, EC 2.3.1.51). Catalysed by 1-acyl-sn-glycerol-3-phosphate acyltransferase: Aeqsu_1288, Aeqsu_1337.
* D-Glyceraldehyde <=> D-Glycerate. D-Glyceraldehyde + NAD+ + H2O <=> D-Glycerate + NADH + H+ (R01752, EC 1.2.1.3). Catalysed by aldehyde dehydrogenase (NAD+): Aeqsu_0230.
* Glycerol <=> D-Glyceraldehyde. Glycerol + NADP+ <=> D-Glyceraldehyde + NADPH + H+ (R01041, EC 1.1.1.2). Catalysed by alcohol dehydrogenase (NADP+): Aeqsu_2612.
